# Bacterial chemotaxis - Chryseobacterium shandongense
KEGG pathway csha02030
Organism: Chryseobacterium shandongense (Prokaryotes > Bacteria > Bacteroidota > Chryseobacterium)
Genes are placed on KEGG's reference pathway by orthology. The organism may not use every step.
Class: Cellular Processes > Cell motility

Chemotaxis is the process by which cells sense chemical gradients in their environment and then move towards more favorable conditions. In chemotaxis, events at the receptors control autophosphorylation of the CheA histidine kinase, and the phosphohistidine is the substrate for the response regulator CheY, which catalyzes the transfer of the phosphoryl group to a conserved aspartate. The resulting CheY-P can interact with the switch mechanism in the motor. This interaction causes a change in behavior, such as in direction or speed of rotation of flagella.

[Genes]
  EG350_10870: chemotaxis protein CheB [K03412; EC 3.1.1.61, 3.5.1.44]
  EG350_10875: protein-glutamate O-methyltransferase CheR [K00575; EC 2.1.1.80]
